Protein sumoylation in Indicator maculatus

Class: Protein modification. Proteins placed by automatic annotation (unreviewed entries).

Other members. Genes: Pias2 (INDMAC_R05501, A0A7L1G3F0), Pias1 (INDMAC_R08162, A0A7L1GE42), Nsmce2 (INDMAC_R08976, A0A7L1GJF7), Pias4 (INDMAC_R06551, A0A7L1H0Z5)
